Methylamine degradation in Kribbella amoyensis

Class: One-carbon metabolism. Proteins placed by automatic annotation (unreviewed entries).

Other members. Genes: FB561_3666 (A0A561BUR1), FB561_3973 (A0A561BVC9), FB561_4845 (A0A561BXX4)
